Phytohormone action > cytokinin > biosynthesis > cytokinin phosphoribohydrolase
Glycine max, MapMan bin assignment (PLAZA 5.0)

Identifier: 11.4.1.2
Parent bin: Phytohormone action > cytokinin > biosynthesis

Genes assigned to this bin (22):
- Glyma.14G097200
- LOC100306704 (uncharacterized LOC100306704)
- LOC100780273 (cytokinin riboside 5'-monophosphate phosphoribohydrolase LOG1)
- LOC100782787 (probable cytokinin riboside 5'-monophosphate phosphoribohydrolase LOGL10)
- LOC100783827 (cytokinin riboside 5'-monophosphate phosphoribohydrolase LOG1)
- LOC100785143 (cytokinin riboside 5'-monophosphate phosphoribohydrolase LOG1-like)
- LOC100785484 (cytokinin riboside 5'-monophosphate phosphoribohydrolase LOG8)
- LOC100787375 (cytokinin riboside 5'-monophosphate phosphoribohydrolase LOG3-like)
- LOC100788087 (cytokinin riboside 5'-monophosphate phosphoribohydrolase LOG7)
- LOC100791145 (cytokinin riboside 5'-monophosphate phosphoribohydrolase LOG3-like)
- LOC100792663 (cytokinin riboside 5'-monophosphate phosphoribohydrolase LOG7)
- LOC100802378 (cytokinin riboside 5'-monophosphate phosphoribohydrolase LOG1)
- LOC100810030 (cytokinin riboside 5'-monophosphate phosphoribohydrolase LOG3)
- LOC100810349 (cytokinin riboside 5'-monophosphate phosphoribohydrolase LOG7)
- LOC100811032 (cytokinin riboside 5'-monophosphate phosphoribohydrolase LOG1)
- LOC100811156 (cytokinin riboside 5'-monophosphate phosphoribohydrolase LOG1)
- LOC100814612 (cytokinin riboside 5'-monophosphate phosphoribohydrolase LOG1-like)
- LOC100815440 (cytokinin riboside 5'-monophosphate phosphoribohydrolase LOG1)
- LOC100815735 (cytokinin riboside 5'-monophosphate phosphoribohydrolase LOG1)
- LOC100816928 (cytokinin riboside 5'-monophosphate phosphoribohydrolase LOG7)
- LOC100819644 (cytokinin riboside 5'-monophosphate phosphoribohydrolase LOG1)
- LOC100819765 (cytokinin riboside 5'-monophosphate phosphoribohydrolase LOG8)
